Organism: Acinetobacter halotolerans. Proteins placed by automatic annotation (unreviewed entries).

Member: aconitate hydratase (EC 4.2.1.3); 2-methylisocitrate dehydratase (EC 4.2.1.99). Genes: EXE30_14705 (A0A4Q6X849)
  citrate = D-threo-isocitrate [RHEA:10336]
  (2S,3R)-3-hydroxybutane-1,2,3-tricarboxylate = 2-methyl-cis-aconitate + H2O [RHEA:17941]
Member: methylisocitrate lyase (EC 4.1.3.30). Genes: prpB (EXE30_11325, A0A4Q6XEG0)
  (2S,3R)-3-hydroxybutane-1,2,3-tricarboxylate = pyruvate + succinate [RHEA:16809]

Pathway: propanoate degradation (organic acid metabolism) in Acinetobacter halotolerans.
